EMBL GEMs Streptomyces varsoviensis NRRL ISP 5346: Glutamate metabolism
Organism: Streptomyces varsoviensis NRRL ISP 5346
5 reactions and 11 genes.
The model file names no subsystems; reactions are grouped by the subsystem or pathway that their identifiers have in BiGG, VMH, KEGG or MetaCyc, so a group may be only a fragment of its pathway.

- ATP + L-Glutamate + Ammonium -> ADP + L-Glutamine + H+ + Phosphate in the cytosol. Glutamine synthetase (EC 6.3.1.2), encoded by WP_030881767.1 or (WP_030875780.1 and WP_030875849.1 and WP_030879279.1 and WP_030882332.1).
- L-Glutamine + H2O -> L-Glutamate + Ammonium in the cytosol. Glutaminase (EC 6.3.5.5), encoded by WP_030878679.1 or WP_030879557.1.
- L-Glutamate + H2O + NAD+ -> 2-Oxoglutarate + H+ + NADH + Ammonium in the cytosol. Glutamate dehydrogenase  NAD (EC 1.4.1.4), encoded by WP_030874967.1.
- L-Glutamate + H2O + NADP+ <-> 2-Oxoglutarate + H+ + NADPH + Ammonium in the cytosol. Glutamate dehydrogenase (NADP) (EC 1.4.1.4), encoded by WP_030884593.1.
- 2-Oxoglutarate + L-Glutamine + H+ + NADPH -> 2 L-Glutamate + NADP+ in the cytosol. Glutamate synthase (NADPH) (EC 1.4.1.13), encoded by WP_030883409.1 and WP_030883411.1.

Genes: WP_030881767.1, WP_030875780.1, WP_030875849.1, WP_030879279.1, WP_030882332.1, WP_030874967.1, WP_030884593.1, WP_030878679.1, WP_030879557.1, WP_030883409.1, WP_030883411.1